MapMan bin: Cellular respiration > oxidative phosphorylation > ATP synthase complex > peripheral MF1 subcomplex > subunit delta_
Species: Davidia involucrata
Database: MapMan bin assignment (PLAZA 5.0)
Identifier: 2.4.6.2.5
Parent bin: Cellular respiration > oxidative phosphorylation > ATP synthase complex > peripheral MF1 subcomplex

Genes assigned to this bin (2):
- Dinv43592
- Dinv44030
